L-valine degradation in Laodelphax striatellus

Class: Amino-acid degradation. Proteins placed by automatic annotation (unreviewed entries).

Member: 3-hydroxyisobutyrate dehydrogenase (EC 1.1.1.31). Genes: LSTR_LSTR017051 (A0A482XPA1)
  3-hydroxy-2-methylpropanoate + NAD(+) = 2-methyl-3-oxopropanoate + NADH + H(+) [RHEA:17681]
Member: 3-hydroxyisobutyryl-CoA hydrolase (EC 3.1.2.4). Genes: LSTR_LSTR005932 (A0A482WGS5), LSTR_LSTR017495 (A0A482WIA1)
  3-hydroxy-2-methylpropanoyl-CoA + H2O = 3-hydroxy-2-methylpropanoate + CoA + H(+) [RHEA:20888]
